A KEGG organism pathway
Organism: Xanthomonas fragariae (Prokaryotes > Bacteria > other Gammaproteobacteria > Xanthomonas)
Projected from a reference pathway through KEGG orthologs, so not all of it need apply to this organism.

[Reaction sequence 1 (genes listed for only part of it)]
(1) Sulfur-carrier protein => Adenylyl-[sulfur-carrier protein]. Reaction R07459. No gene is listed for this step.
(2) Adenylyl-[sulfur-carrier protein] => Thiocarboxy-[sulfur-carrier protein]. Reaction R07461. No gene is listed for this step.
(3) New starting compound: L-Tyrosine => Iminoglycine. Reaction R10246. No gene is listed for this step.
(4) 1-Deoxy-D-xylulose 5-phosphate + Iminoglycine + Thiocarboxy-[sulfur-carrier protein] => 2-[(2R,5Z)-2-Carboxy-4-methylthiazol-5(2H)-ylidene]ethyl phosphate. 1-Deoxy-D-xylulose 5-phosphate + Iminoglycine + Thiocarboxy-[sulfur-carrier protein] <=> 2-[(2R,5Z)-2-Carboxy-4-methylthiazol-5(2H)-ylidene]ethyl phosphate + Sulfur-carrier protein + 2 H2O (R10247, EC 2.8.1.10). Catalysed by thiazole synthase: BER92_05365.
(5) 2-[(2R,5Z)-2-Carboxy-4-methylthiazol-5(2H)-ylidene]ethyl phosphate => 2-(2-Carboxy-4-methylthiazol-5-yl)ethyl phosphate. Reaction R09977. No gene is listed for this step.
(6) New starting compound: Aminoimidazole ribotide => 4-Amino-2-methyl-5-(phosphooxymethyl)pyrimidine. Aminoimidazole ribotide + S-Adenosyl-L-methionine <=> 4-Amino-2-methyl-5-(phosphooxymethyl)pyrimidine + 5'-Deoxyadenosine + L-Methionine + Formate + CO (R03472, EC 4.1.99.17). Catalysed by phosphomethylpyrimidine synthase: BER92_03360.
(7) 4-Amino-2-methyl-5-(phosphooxymethyl)pyrimidine => 4-Amino-5-hydroxymethyl-2-methylpyrimidine diphosphate. ATP + 4-Amino-2-methyl-5-(phosphooxymethyl)pyrimidine <=> ADP + 4-Amino-5-hydroxymethyl-2-methylpyrimidine diphosphate (R04509, EC 2.7.4.7). Catalysed by hydroxymethylpyrimidine/phosphomethylpyrimidine kinase: BER92_10990.
(8) 4-Amino-5-hydroxymethyl-2-methylpyrimidine diphosphate + 2-(2-Carboxy-4-methylthiazol-5-yl)ethyl phosphate => Thiamin monophosphate. 4-Amino-5-hydroxymethyl-2-methylpyrimidine diphosphate + 2-(2-Carboxy-4-methylthiazol-5-yl)ethyl phosphate <=> Thiamin monophosphate + Diphosphate + CO2 (R10712, EC 2.5.1.3). Catalysed by thiamine-phosphate pyrophosphorylase: BER92_03485.
(9) Thiamin monophosphate => Thiamin diphosphate. ATP + Thiamin monophosphate <=> ADP + Thiamin diphosphate (R00617, EC 2.7.4.16). Catalysed by thiamine-monophosphate kinase: BER92_02390.

[Reaction sequence 2 (genes listed for only part of it)]
(1) 5-(2-Hydroxyethyl)-4-methylthiazole => 4-Methyl-5-(2-phosphooxyethyl)thiazole. Reaction R04448. No gene is listed for this step.
(2) New starting compound: 4-Amino-5-hydroxymethyl-2-methylpyrimidine => 4-Amino-2-methyl-5-(phosphooxymethyl)pyrimidine. ATP + 4-Amino-5-hydroxymethyl-2-methylpyrimidine <=> ADP + 4-Amino-2-methyl-5-(phosphooxymethyl)pyrimidine (R03471, EC 2.7.1.49). Catalysed by hydroxymethylpyrimidine/phosphomethylpyrimidine kinase: BER92_10990.
(3) 4-Amino-2-methyl-5-(phosphooxymethyl)pyrimidine => 4-Amino-5-hydroxymethyl-2-methylpyrimidine diphosphate. Reaction R04509 (BER92_10990), as in step 7 of reaction sequence 1.
(4) 4-Amino-5-hydroxymethyl-2-methylpyrimidine diphosphate + 4-Methyl-5-(2-phosphooxyethyl)thiazole => Thiamin monophosphate. 4-Amino-5-hydroxymethyl-2-methylpyrimidine diphosphate + 4-Methyl-5-(2-phosphooxyethyl)thiazole <=> Diphosphate + Thiamin monophosphate (R03223, EC 2.5.1.3). Catalysed by thiamine-phosphate pyrophosphorylase: BER92_03485.

[Further reactions]
- Thiamin monophosphate => Thiamine. Thiamin monophosphate + H2O <=> Thiamine + Orthophosphate (R02135, EC 3.1.3.1, 3.1.3.100). Catalysed by alkaline phosphatase: BER92_12705; ribosome biogenesis GTPase / thiamine phosphate phosphatase: BER92_03130.
- Thiamin diphosphate => Thiamin monophosphate. Thiamin diphosphate + H2O <=> Thiamin monophosphate + Orthophosphate (R00615, EC 3.6.1.-). Catalysed by ribosome biogenesis GTPase / thiamine phosphate phosphatase: BER92_03130.
- Thiamin diphosphate => Thiamin triphosphate. Thiamin diphosphate + ADP <=> Thiamin triphosphate + AMP (R11319, EC 2.7.4.3). Catalysed by adenylate kinase: BER92_03425.
- D-Glyceraldehyde 3-phosphate + Pyruvate => 1-Deoxy-D-xylulose 5-phosphate. Pyruvate + D-Glyceraldehyde 3-phosphate <=> 1-Deoxy-D-xylulose 5-phosphate + CO2 (R05636, EC 2.2.1.7). Catalysed by 1-deoxy-D-xylulose-5-phosphate synthase: BER92_06105.
- [Enzyme]-cysteine + L-Cysteine => [Enzyme]-S-sulfanylcysteine. [Enzyme]-cysteine + L-Cysteine <=> [Enzyme]-S-sulfanylcysteine + L-Alanine (R07460, EC 2.8.1.7). Catalysed by cysteine desulfurase: BER92_16825.

This pathway is Thiamine metabolism - Xanthomonas fragariae.
KEGG pathway xfr00730
Class: Metabolism > Metabolism of cofactors and vitamins
